Lipoprotein biosynthesis (signal peptide cleavage) in Agrococcus jejuensis

Class: Protein modification. Proteins placed by automatic annotation (unreviewed entries).

Other members. Genes: lspA (SAMN04489720_0294, A0A1G8A942)
